Organism: Salmonirosea aquatica. Proteins placed by automatic annotation (unreviewed entries).

Member: anhydro-N-acetylmuramic acid kinase (EC 2.7.1.170). Genes: anmK (GBK04_10770, A0A7C9BHF5)
  1,6-anhydro-N-acetyl-beta-muramate + ATP + H2O = N-acetyl-D-muramate 6-phosphate + ADP + H(+) [RHEA:24952]

Pathway: 1,6-anhydro-N-acetylmuramate degradation (amino-sugar metabolism) in Salmonirosea aquatica.
